Organism: Magnolia biondii
Source: MapMan bin assignment (PLAZA 5.0)

Genes assigned to this bin (1):
- MBI15_g36943_MAGBIO

MapMan bin: RNA processing > pre-mRNA splicing > U2-type-intron-specific major spliceosome > U1 small nuclear ribonucleoprotein particle (snRNP) > accessory protein activities > pre-mRNA splicing factor (RBM25)
Identifier: 16.2.1.1.5.1
Parent bin: RNA processing > pre-mRNA splicing > U2-type-intron-specific major spliceosome > U1 small nuclear ribonucleoprotein particle (snRNP) > accessory protein activities
